EMBL GEMs Nioella nitratireducens SSW136: Lipopolysaccharide Biosynthesis / Recycling
Organism: Nioella nitratireducens SSW136
15 reactions and 13 genes.
The model file names no subsystems; reactions are grouped by the subsystem or pathway that their identifiers have in BiGG, VMH, KEGG or MetaCyc, so a group may be only a fragment of its pathway.

1. 3-deoxy -D-manno-octulosonic -acid 8-phosphate synthase (KDOPS), EC 2.5.1.55
   D-Arabinose 5-phosphate + H2O + Phosphoenolpyruvate => 3-Deoxy-D-manno-octulosonate 8-phosphate + Phosphate  (cytosol)
   Genes: WP_071673012.1

2. 3-deoxy-manno-octulosonate-8-phosphatase (KDOPP), EC 3.1.3.45
   H2O + 3-Deoxy-D-manno-octulosonate 8-phosphate => 3-Deoxy-D-manno-2-octulosonate + Phosphate  (cytosol)

3. 3-deoxy-manno-octulosonate cytidylyltransferase (KDOCT2), EC 2.7.7.38
   CTP + 3-Deoxy-D-manno-2-octulosonate => CMP-3-deoxy-D-manno-octulosonate + Diphosphate  (cytosol)
   Genes: WP_071674271.1

4. 3-deoxy-D-manno-octulosonic acid transferase (MOAT), EC 2.4.99.12
   CMP-3-deoxy-D-manno-octulosonate + 2,3,2'3'-Tetrakis(beta-hydroxymyristoyl)-D-glucosaminyl-1,6-beta-D-glucosamine 1,4'-bisphosphate => CMP + H+ + KDO-lipid IV(A)  (cytosol)
   Genes: WP_071674414.1

5. 3-deoxy-D-manno-octulosonic acid transferase (MOAT2), EC 2.4.99.13
   CMP-3-deoxy-D-manno-octulosonate + KDO-lipid IV(A) => CMP + H+ + KDO(2)-lipid IV(A)  (cytosol)
   Genes: WP_071674414.1

6. Endotoxin Synthesis (lauroyl transferase) (EDTXS1), EC 2.3.1.241
   Dodecanoyl-ACP (n-C12:0ACP) + KDO(2)-lipid IV(A) => Acyl carrier protein + KDO(2)-lipid IV(A) with laurate  (cytosol)
   Genes: WP_071675185.1

7. UDP-N-acetylglucosamine acyltransferase (UAGAAT), EC 2.3.1.129
   (R)-3-Hydroxytetradecanoyl-[acyl-carrier protein] + UDP-N-acetyl-D-glucosamine <=> Acyl carrier protein + UDP-3-O-(3-hydroxytetradecanoyl)-N-acetylglucosamine  (cytosol)
   Genes: WP_071675419.1 or (WP_071674857.1 and WP_071675419.1)

8. UDP-3-O-acetylglucosamine deacetylase (UHGADA), EC 3.5.1.108
   H2O + UDP-3-O-(3-hydroxytetradecanoyl)-N-acetylglucosamine => Acetate + UDP-3-O-(3-hydroxytetradecanoyl)-D-glucosamine  (cytosol)
   Genes: WP_071675173.1

9. UDP-3-O-(3-hydroxymyristoyl)glucosamine acyltransferase (U23GAAT), EC 2.3.1.191
   (R)-3-Hydroxytetradecanoyl-[acyl-carrier protein] + UDP-3-O-(3-hydroxytetradecanoyl)-D-glucosamine => Acyl carrier protein + H+ + UDP-2,3-bis(3-hydroxytetradecanoyl)glucosamine  (cytosol)
   Genes: WP_071673270.1

10. Lipid A disaccaride synthase (LPADSS), EC 2.4.1.182
   2,3-Bis(3-hydroxytetradecanoyl)-beta-D-glucosaminyl 1-phosphate + UDP-2,3-bis(3-hydroxytetradecanoyl)glucosamine => H+ + Lipid A Disaccharide + UDP  (cytosol)
   Genes: WP_071675417.1

11. Tetraacyldisaccharide 4'kinase (TDSK), EC 2.7.1.130
   ATP + Lipid A Disaccharide => ADP + H+ + 2,3,2'3'-Tetrakis(beta-hydroxymyristoyl)-D-glucosaminyl-1,6-beta-D-glucosamine 1,4'-bisphosphate  (cytosol)
   Genes: WP_071674413.1

12. UDP-sugar hydrolase (USHD), EC 3.6.1.54
   H2O + UDP-2,3-bis(3-hydroxytetradecanoyl)glucosamine => 2 H+ + 2,3-Bis(3-hydroxytetradecanoyl)-beta-D-glucosaminyl 1-phosphate + UMP  (cytosol)

13. Endotoxin Synthesis (myristoyl transferase) (EDTXS2), EC 2.3.1.243
   KDO(2)-lipid IV(A) with laurate + Myristoyl-ACP (n-C14:0ACP) => Acyl carrier protein + KDO(2)-lipid (A)  (cytosol)

14. Lipid A transport via ABC system (periplasm) (LIPAabcpp)
   ATP [cytosol] + H2O [cytosol] + KDO(2)-lipid (A) [cytosol] => ADP [cytosol] + H+ [cytosol] + Phosphate [cytosol] + KDO(2)-lipid (A) [periplasm]
   Genes: WP_071673458.1 or WP_071674033.1 or WP_084667804.1

15. Lipid A transport via vector (periplasm to extracellular) (LIPAtex)
   KDO(2)-lipid (A) [periplasm] => KDO(2)-lipid (A) [extracellular space]

Genes: WP_071675185.1, WP_071674271.1, WP_071673012.1, WP_071673458.1, WP_071674033.1, WP_084667804.1, WP_071675417.1, WP_071674414.1, WP_071674413.1, WP_071673270.1, WP_071675419.1, WP_071674857.1, WP_071675173.1